MapMan bin: Multi-process regulation > pyrophosphate homeostasis > cytosolic pyrophosphatase
Species: Spirodela polyrhiza
Database: MapMan bin assignment (PLAZA 5.0)
Identifier: 27.6.1
Parent bin: Multi-process regulation > pyrophosphate homeostasis

Genes assigned to this bin (4):
- Spipo16G0053800
- Spipo29G0022000
- Spipo29G0022300
- Spipo6G0070300
